Central Metabolism in Wenyingzhuangia fucanilytica CZ1127
Subsystem of EMBL GEMs Wenyingzhuangia fucanilytica CZ1127, a genome-scale metabolic model of Wenyingzhuangia fucanilytica CZ1127. It holds 4 reactions and 7 genes.
The model file names no subsystems; reactions are grouped by the subsystem or pathway that their identifiers have in BiGG, VMH, KEGG or MetaCyc, so a group may be only a fragment of its pathway.

- Flavin adenine dinucleotide oxidized + Glycerol 3-phosphate => Dihydroxyacetone phosphate + Flavin adenine dinucleotide reduced in the cytosol. Glycerol-3-phosphate dehydrogenase (FAD) (EC 1.1.99.5), encoded by WP_068826723.1.
- Myo-Inositol + Nicotinamide adenine dinucleotide => H+ + Nicotinamide adenine dinucleotide - reduced + 2-Inosose in the cytosol. Inositol 2-dehydrogenase (EC 1.1.1.18), encoded by WP_083194710.1.
- Acetoacetate + Succinyl-CoA => Acetoacetyl-CoA + Succinate in the cytosol. 3-oxoacid CoA-transferase (Succinyl-CoA: acetoacetate) (EC 2.8.3.5), encoded by WP_068827617.1 or WP_068827618.1 or (WP_068827617.1 and WP_068827618.1).
- Menaquinone 8 [cytosol] + Succinate [cytosol] + 2 H+ [periplasm] => Fumarate [cytosol] + 2 H+ [cytosol] + Menaquinol 8 [cytosol]. Fumarate reductase / succinate dehydrogenase (irreversible) (periplasmic, membrane potential dissipating), encoded by WP_068828383.1 and WP_068828384.1 and WP_068828934.1.